# Aminoacyl-tRNA biosynthesis - Halopseudomonas pelagia
KEGG pathway hpeg00970
Organism: Halopseudomonas pelagia (Prokaryotes > Bacteria > other Gammaproteobacteria > Halopseudomonas)
Derived from the reference map by orthology, which does not show that the pathway is active here.
Class: Genetic Information Processing > Translation

Reactions
  L-Tyrosine => L-Tyrosyl-tRNA(Tyr). ATP + L-Tyrosine + tRNA(Tyr) <=> AMP + Diphosphate + L-Tyrosyl-tRNA(Tyr) (R02918, EC 6.1.1.1). Catalysed by tyrosyl-tRNA synthetase: EAO82_04005.
  L-Alanine => L-Alanyl-tRNA. ATP + L-Alanine + tRNA(Ala) <=> AMP + Diphosphate + L-Alanyl-tRNA (R03038, EC 6.1.1.7). Catalysed by alanyl-tRNA synthetase: EAO82_08040.
  L-Arginine => L-Arginyl-tRNA(Arg). ATP + L-Arginine + tRNA(Arg) <=> AMP + Diphosphate + L-Arginyl-tRNA(Arg) (R03646, EC 6.1.1.19). Catalysed by arginyl-tRNA synthetase: EAO82_03285.
  L-Asparaginyl-tRNA(Asn) => L-Aspartyl-tRNA(Asn). L-Asparaginyl-tRNA(Asn) + L-Glutamate + Orthophosphate + ADP <=> L-Aspartyl-tRNA(Asn) + L-Glutamine + ATP + H2O (R04212, EC 6.3.5.6). Catalysed by aspartyl-tRNA(Asn)/glutamyl-tRNA(Gln) amidotransferase subunit A: EAO82_06160, gatA (EAO82_05290); aspartyl-tRNA(Asn)/glutamyl-tRNA(Gln) amidotransferase subunit B: gatB (EAO82_05285); aspartyl-tRNA(Asn)/glutamyl-tRNA(Gln) amidotransferase subunit C: gatC (EAO82_05295).
  L-Cysteine => L-Cysteinyl-tRNA(Cys). ATP + L-Cysteine + tRNA(Cys) <=> AMP + Diphosphate + L-Cysteinyl-tRNA(Cys) (R03650, EC 6.1.1.16). Catalysed by cysteinyl-tRNA synthetase: EAO82_13205.
  L-Glutamine => Glutaminyl-tRNA. ATP + L-Glutamine + tRNA(Gln) <=> AMP + Diphosphate + Glutaminyl-tRNA (R03652, EC 6.1.1.18). Catalysed by glutaminyl-tRNA synthetase: EAO82_13210.
  Glutaminyl-tRNA => L-Glutamyl-tRNA(Gln). Glutaminyl-tRNA + L-Glutamate + Orthophosphate + ADP <=> L-Glutamyl-tRNA(Gln) + L-Glutamine + ATP + H2O (R03905, EC 6.3.5.7). Catalysed by aspartyl-tRNA(Asn)/glutamyl-tRNA(Gln) amidotransferase subunit A: EAO82_06160, gatA; aspartyl-tRNA(Asn)/glutamyl-tRNA(Gln) amidotransferase subunit B: gatB; aspartyl-tRNA(Asn)/glutamyl-tRNA(Gln) amidotransferase subunit C: gatC.
  Glycine => Glycyl-tRNA(Gly). ATP + Glycine + tRNA(Gly) <=> AMP + Diphosphate + Glycyl-tRNA(Gly) (R03654, EC 6.1.1.14). Catalysed by glycyl-tRNA synthetase alpha chain: glyQ (EAO82_02005); glycyl-tRNA synthetase beta chain: EAO82_02010.
  L-Histidine => L-Histidyl-tRNA(His). ATP + L-Histidine + tRNA(His) <=> AMP + Diphosphate + L-Histidyl-tRNA(His) (R03655, EC 6.1.1.21). Catalysed by histidyl-tRNA synthetase: EAO82_18385.
  L-Isoleucine => L-Isoleucyl-tRNA(Ile). ATP + L-Isoleucine + tRNA(Ile) <=> AMP + Diphosphate + L-Isoleucyl-tRNA(Ile) (R03656, EC 6.1.1.5). Catalysed by isoleucyl-tRNA synthetase: EAO82_17985.
  L-Leucine => L-Leucyl-tRNA. ATP + L-Leucine + tRNA(Leu) <=> AMP + Diphosphate + L-Leucyl-tRNA (R03657, EC 6.1.1.4). Catalysed by leucyl-tRNA synthetase: EAO82_17145.
  L-Lysine => L-Lysyl-tRNA. ATP + L-Lysine + tRNA(Lys) <=> AMP + Diphosphate + L-Lysyl-tRNA (R03658, EC 6.1.1.6). Catalysed by lysyl-tRNA synthetase, class II: lysS (EAO82_06255).
  L-Methionine => L-Methionyl-tRNA. ATP + L-Methionine + tRNA(Met) <=> AMP + Diphosphate + L-Methionyl-tRNA (R03659, EC 6.1.1.10). Catalysed by methionyl-tRNA synthetase: EAO82_11020.
  L-Methionyl-tRNA + 10-Formyltetrahydrofolate <=> Tetrahydrofolate + N-Formylmethionyl-tRNA (R03940, EC 2.1.2.9). Catalysed by methionyl-tRNA formyltransferase: EAO82_01950.
  L-Phenylalanine => L-Phenylalanyl-tRNA(Phe). ATP + L-Phenylalanine + tRNA(Phe) <=> AMP + Diphosphate + L-Phenylalanyl-tRNA(Phe) (R03660, EC 6.1.1.20). Catalysed by phenylalanyl-tRNA synthetase alpha chain: EAO82_11910; phenylalanyl-tRNA synthetase beta chain: EAO82_11915.
  L-Proline => L-Prolyl-tRNA(Pro). ATP + L-Proline + tRNA(Pro) <=> AMP + Diphosphate + L-Prolyl-tRNA(Pro) (R03661, EC 6.1.1.15). Catalysed by prolyl-tRNA synthetase: EAO82_07505.
  L-Serine => L-Seryl-tRNA(Ser). ATP + L-Serine + tRNA(Ser) <=> AMP + Diphosphate + L-Seryl-tRNA(Ser) (R03662, EC 6.1.1.11). Catalysed by seryl-tRNA synthetase: EAO82_13310.
  L-Threonine => L-Threonyl-tRNA(Thr). ATP + L-Threonine + tRNA(Thr) <=> AMP + Diphosphate + L-Threonyl-tRNA(Thr) (R03663, EC 6.1.1.3). Catalysed by threonyl-tRNA synthetase: thrS (EAO82_11890).
  L-Tryptophan => L-Tryptophanyl-tRNA(Trp). ATP + L-Tryptophan + tRNA(Trp) <=> AMP + Diphosphate + L-Tryptophanyl-tRNA(Trp) (R03664, EC 6.1.1.2). Catalysed by tryptophanyl-tRNA synthetase: EAO82_08470.
  L-Valine => L-Valyl-tRNA(Val). ATP + L-Valine + tRNA(Val) <=> AMP + Diphosphate + L-Valyl-tRNA(Val) (R03665, EC 6.1.1.9). Catalysed by valyl-tRNA synthetase: EAO82_05435.
  L-Aspartate => L-Aspartyl-tRNA(Asp). tRNA(Asp) + L-Aspartate + ATP <=> L-Aspartyl-tRNA(Asp) + Diphosphate + AMP (R05577, EC 6.1.1.12). Catalysed by aspartyl-tRNA synthetase: aspS (EAO82_07535).
  L-Glutamate => L-Glutamyl-tRNA(Glu). tRNA(Glu) + L-Glutamate + ATP <=> L-Glutamyl-tRNA(Glu) + Diphosphate + AMP (R05578, EC 6.1.1.17). Catalysed by glutamyl-tRNA synthetase: EAO82_10665.
  L-Serine => L-Seryl-tRNA(Sec). ATP + L-Serine + tRNA(Sec) <=> AMP + Diphosphate + L-Seryl-tRNA(Sec) (R08218, EC 6.1.1.11). Catalysed by seryl-tRNA synthetase: EAO82_13310.
  L-Seryl-tRNA(Sec) => L-Selenocysteinyl-tRNA(Sec). L-Seryl-tRNA(Sec) + Selenophosphoric acid <=> L-Selenocysteinyl-tRNA(Sec) + Orthophosphate (R08219, EC 2.9.1.1). Catalysed by L-seryl-tRNA(Ser) seleniumtransferase: EAO82_11325.

Other genes on the map
  EAO82_03375: tRNA-Ala [K14218]
  EAO82_04020: tRNA-Ala [K14218]
  EAO82_04980: tRNA-Ala [K14218]
  EAO82_10670: tRNA-Ala [K14218]
  EAO82_10680: tRNA-Ala [K14218]
  EAO82_08060: tRNA-Arg [K14219]
  EAO82_14645: tRNA-Arg [K14219]
  EAO82_00235: tRNA-Arg [K14219]
  EAO82_08090: tRNA-Arg [K14219]
  EAO82_11850: tRNA-Asn [K14220]
  EAO82_18885: tRNA-Asn [K14220]
  EAO82_07770: tRNA-Asp [K14221]
  EAO82_15045: tRNA-Asp [K14221]
  EAO82_12800: tRNA-Cys [K14222]
  EAO82_05090: tRNA-Gln [K14223]
  EAO82_10475: tRNA-Glu [K14224]
  EAO82_10675: tRNA-Glu [K14224]
  EAO82_10480: tRNA-Gly [K14225]
  EAO82_12780: tRNA-Gly [K14225]
  EAO82_03430: tRNA-Gly [K14225]
  EAO82_16220: tRNA-Gly [K14225]
  EAO82_14640: tRNA-His [K14226]
  EAO82_03370: tRNA-Ile [K14227]
  EAO82_04015: tRNA-Ile [K14227]
  EAO82_04975: tRNA-Ile [K14227]
  EAO82_17415: tRNA-Leu [K14228]
  EAO82_04475: tRNA-Leu [K14228]
  EAO82_12805: tRNA-Leu [K14228]
  EAO82_14635: tRNA-Leu [K14228]
  EAO82_18460: tRNA-Leu [K14228]
  EAO82_07605: tRNA-Lys [K14229]
  EAO82_18875: tRNA-Lys [K14229]
  EAO82_04480: tRNA-Met [K14230]
  EAO82_06660: tRNA-Met [K14230]
  EAO82_05045: tRNA-Met [K14230]
  EAO82_19670: tRNA-Met [K14230]
  EAO82_20590: tRNA-Phe [K14231]
  EAO82_08675: tRNA-Pro [K14232]
  EAO82_11930: tRNA-Pro [K14232]
  EAO82_18880: tRNA-Pro [K14232]
  EAO82_12575: tRNA-Ser [K14233]
  EAO82_07670: tRNA-Ser [K14233]
  EAO82_08055: tRNA-Ser [K14233]
  EAO82_06935: tRNA-Ser [K14233]
  EAO82_03435: tRNA-Thr [K14234]
  EAO82_20560: tRNA-Thr [K14234]
  EAO82_20510: tRNA-Thr [K14234]
  EAO82_03445: tRNA-Trp [K14235]
  EAO82_03425: tRNA-Tyr [K14236]
  EAO82_11885: tRNA-Val [K14237]
  EAO82_07765: tRNA-Val [K14237]
